TRNA-queuosine biosynthesis in Alteromonas hispanica

Class: tRNA modification. Proteins placed by automatic annotation (unreviewed entries).

Member: preQ1 synthase (EC 1.7.1.13). Genes: queF (GTW09_03445, A0A6L9MQP7)
  7-aminomethyl-7-carbaguanine + 2 NADP(+) = 7-cyano-7-carbaguanine + 2 NADPH + 3 H(+) [RHEA:13409]
Member: tRNA-guanosine(34) preQ1 transglycosylase (EC 2.4.2.29). Genes: tgt (GTW09_08550, A0A6L9MUJ7)
  7-aminomethyl-7-carbaguanine + guanosine(34) in tRNA = 7-aminomethyl-7-carbaguanosine(34) in tRNA + guanine [RHEA:24104]
Member: S-adenosylmethionine:tRNA ribosyltransferase-isomerase (EC 2.4.99.17). Genes: queA (GTW09_08555, A0A6L9MTK5)
  7-aminomethyl-7-carbaguanosine(34) in tRNA + S-adenosyl-L-methionine = epoxyqueuosine(34) in tRNA + adenine + L-methionine + 2 H(+) [RHEA:32155]
Member: epoxyqueuosine reductase (EC 1.17.99.6). Genes: queG (GTW09_06285, A0A6L9MTB0)
  epoxyqueuosine(34) in tRNA + AH2 = queuosine(34) in tRNA + A + H2O [RHEA:32159]
